One subsystem of AGORA2 Propionibacterium avidum ATCC 25577, a genome-scale metabolic model of Propionibacterium avidum ATCC 25577, version 2.01: 22 reactions and 35 genes.
Reactions are grouped by the subsystem they have in other AGORA2 strains.

1. Deoxyribokinase, EC 2.7.1.15
   ATP + 2-deoxy-D-ribose → 2-deoxy-D-ribose 5-phosphate(2-) + ADP + H+  (cytoplasm)
   Genes: HMPREF9153_RS05125 or WP_004810090.1

2. 2-Deoxy-D-ribose-5-phosphate acetaldehyde-lyase, EC 4.1.2.4
   2-deoxy-D-ribose 5-phosphate(2-) ⇌ Acetaldehyde + Glyceraldehyde 3-phosphate  (cytoplasm)
   Genes: HMPREF9153_RS03225

3. 2-dehydro-3-deoxy-D-gluconate-6-phosphate, EC 4.1.2.14
   2-Dehydro-3-deoxy-D-gluconate 6-phosphate ⇌ Glyceraldehyde 3-phosphate + Pyruvate  (cytoplasm)
   Genes: 997355.3.1411_1.peg or 997355.3.739_1.peg

4. Transaldolase, EC 2.2.1.2
   Glyceraldehyde 3-phosphate + Sedoheptulose 7-phosphate ⇌ D-Erythrose 4-phosphate + D-Fructose 6-phosphate  (cytoplasm)
   Genes: 997355.3.432_41.peg

5. Sedoheptulose 1,7-bisphosphate D-glyceraldehyde-3-phosphate-lyase, EC 4.1.2.13
   Sedoheptulose 1,7-bisphosphate ⇌ Dihydroxyacetone phosphate + D-Erythrose 4-phosphate  (cytoplasm)
   Genes: HMPREF9153_RS03055 or HMPREF9153_RS03120

6. Transketolase, EC 2.2.1.1
   D-Erythrose 4-phosphate + D-xylulose 5-phosphate(2-) ⇌ D-Fructose 6-phosphate + Glyceraldehyde 3-phosphate  (cytoplasm)
   Genes: 997355.3.1000_42.peg

7. D-xylulose-5-phosphate:thiamin diphosphate glycolaldehydetransferase
   H+ + Thiamine diphosphate + D-xylulose 5-phosphate(2-) ⇌ alpha,beta-Dihydroxyethyl-ThDP + Glyceraldehyde 3-phosphate  (cytoplasm)
   Genes: WP_004811470.1

8. Transketolase, EC 2.2.1.1
   alpha-D-Ribose 5-phosphate + D-xylulose 5-phosphate(2-) ⇌ Glyceraldehyde 3-phosphate + Sedoheptulose 7-phosphate  (cytoplasm)
   Genes: 997355.3.1000_42.peg

9. ATPSedoheptulose 7-phosphate 1-phosphotransferase, EC 2.7.1.11
   ATP + Sedoheptulose 7-phosphate → ADP + H+ + Sedoheptulose 1,7-bisphosphate  (cytoplasm)
   Genes: WP_004809878.1 or WP_004810208.1 or HMPREF9153_RS05425

10. beta-D-Glucose-6-phosphateNADP+ 1-oxoreductase, EC 1.1.1.49
   beta-D-glucose 6-phosphate + NADP+ ⇌ 6-phospho-D-glucono-1,5-lactone + H+ + NADPH  (cytoplasm)
   Genes: 997355.3.189_46.peg

11. 6-Phosphogluconolactonase, EC 3.1.1.31
   6-phospho-D-glucono-1,5-lactone + H2O → 6-Phospho-D-gluconate + H+  (cytoplasm)
   Genes: 997355.3.191_31.peg

12. Phosphogluconate Dehydrogenase, EC 1.1.1.351, 1.1.1.44
   6-Phospho-D-gluconate + NADP+ → CO2 + NADPH + D-ribulose 5-phosphate(2-)  (cytoplasm)
   Genes: 997355.3.219_18.peg

13. Ribulose 5-Phosphate 3-Epimerase, EC 5.1.3.1
   D-ribulose 5-phosphate(2-) ⇌ D-xylulose 5-phosphate(2-)  (cytoplasm)
   Genes: HMPREF9153_RS08490 or WP_004811287.1 or HMPREF9153_RS05940

14. Ribose-5-Phosphate Isomerase, EC 5.3.1.6
   alpha-D-Ribose 5-phosphate ⇌ D-ribulose 5-phosphate(2-)  (cytoplasm)
   Genes: 997355.3.1007_40.peg or 997355.3.211_40.peg

15. glucose 6-phosphate dehydrogenase
   D-Glucose 6-phosphate + NADP+ → 6-phospho-D-glucono-1,5-lactone + H+ + NADPH  (cytoplasm)
   Genes: 997355.3.189_46.peg

16. gluconokinase, EC 2.7.1.12
   ATP + D-gluconate → 6-Phospho-D-gluconate + ADP + H+  (cytoplasm)
   Genes: HMPREF9153_RS10535 or HMPREF9153_RS10535

17. ATP:Sedoheptulose 1-Phosphotransferase, EC 2.7.1.3
   Sedoheptulose + ATP ⇌ Sedoheptulose 1-phosphate + ADP + H+  (cytoplasm)
   Genes: HMPREF9153_RS01945 or HMPREF9153_RS04020

18. Ribokinase, EC 2.7.1.15
   ATP + D-ribose → ADP + H+ + alpha-D-Ribose 5-phosphate  (cytoplasm)
   Genes: WP_004810090.1 or HMPREF9153_RS05125

19. Phosphoribosylpyrophosphate Synthetase, EC 2.7.6.1
   ATP + alpha-D-Ribose 5-phosphate ⇌ AMP + H+ + 5-Phospho-alpha-D-ribose 1-diphosphate  (cytoplasm)
   Genes: HMPREF9153_RS07440 or WP_036902285.1

20. D-Ribulokinase, EC 2.7.1.47
   ATP + D-ribulose → ADP + H+ + D-ribulose 5-phosphate(2-)  (cytoplasm)
   Genes: HMPREF9153_RS04930 or HMPREF9153_RS03795 or HMPREF9153_RS04940 or WP_004810002.1 or WP_023032572.1 or HMPREF9153_RS10035 or WP_004810239.1 or HMPREF9153_RS05530

21. L-ribulokinase (L-ribulose), EC 2.7.1.16
   ATP + L-Ribulose → ADP + H+ + L-Ribulose 5-phosphate  (cytoplasm)
   Genes: HMPREF9153_RS04930 or HMPREF9153_RS03795 or HMPREF9153_RS04940 or WP_004810002.1

22. Xylulokinase, EC 2.7.1.17
   ATP + D-xylulose → ADP + H+ + D-xylulose 5-phosphate(2-)  (cytoplasm)
   Genes: WP_004810007.1

Genes: HMPREF9153_RS05125, WP_004810090.1, HMPREF9153_RS03225, 997355.3.1411_1.peg, 997355.3.739_1.peg, HMPREF9153_RS03055, HMPREF9153_RS03120, 997355.3.189_46.peg, 997355.3.219_18.peg, HMPREF9153_RS10535, HMPREF9153_RS01945, HMPREF9153_RS04020, WP_004809878.1, WP_004810208.1, HMPREF9153_RS05425, 997355.3.191_31.peg, HMPREF9153_RS07440, WP_036902285.1, HMPREF9153_RS04930, HMPREF9153_RS03795, HMPREF9153_RS04940, WP_004810002.1, WP_023032572.1, HMPREF9153_RS10035, WP_004810239.1, HMPREF9153_RS05530, HMPREF9153_RS08490, WP_004811287.1, HMPREF9153_RS05940, 997355.3.1007_40.peg, 997355.3.211_40.peg, 997355.3.432_41.peg, WP_004811470.1, 997355.3.1000_42.peg, WP_004810007.1

Subsystem: Pentose phosphate pathway